A KEGG organism pathway
Organism: Aquarana catesbeiana (American bullfrog) (Eukaryotes > Animals > Amphibians > Anura)
The steps and any description are KEGG's general ones. This genome's genes are matched to them by orthology.

[Reaction sequence 1]
Step 1: Choline => Choline phosphate. ATP + Choline <=> ADP + Choline phosphate (R01021, EC 2.7.1.32). Catalysed by choline/ethanolamine kinase: CHKA (141112431), CHKB (141131679).
Step 2: Choline phosphate => CDP-choline. CTP + Choline phosphate <=> Diphosphate + CDP-choline (R01890, EC 2.7.7.15). Catalysed by choline-phosphate cytidylyltransferase: PCYT1B (141128858), PCYT1A (141139887).
Step 3: CDP-choline => Phosphatidylcholine. CDP-choline + 1,2-Diacyl-sn-glycerol <=> CMP + Phosphatidylcholine (R01321, EC 2.7.8.2). Catalysed by diacylglycerol cholinephosphotransferase: CHPT1 (141132207); choline/ethanolamine phosphotransferase: CEPT1 (141128595).

[Reaction sequence 2]
Step 1: Phosphatidylethanolamine => Phosphatidyl-N-methylethanolamine. S-Adenosyl-L-methionine + Phosphatidylethanolamine <=> S-Adenosyl-L-homocysteine + Phosphatidyl-N-methylethanolamine (R02056, EC 2.1.1.17). Catalysed by phosphatidylethanolamine/phosphatidyl-N-methylethanolamine N-methyltransferase: PEMT (141148671).
Step 2: Phosphatidyl-N-methylethanolamine => Phosphatidyl-N-dimethylethanolamine. S-Adenosyl-L-methionine + Phosphatidyl-N-methylethanolamine <=> S-Adenosyl-L-homocysteine + Phosphatidyl-N-dimethylethanolamine (R03424, EC 2.1.1.71). Catalysed by phosphatidylethanolamine/phosphatidyl-N-methylethanolamine N-methyltransferase: PEMT.
Step 3: Phosphatidyl-N-dimethylethanolamine => Phosphatidylcholine. S-Adenosyl-L-methionine + Phosphatidyl-N-dimethylethanolamine <=> S-Adenosyl-L-homocysteine + Phosphatidylcholine (R01320, EC 2.1.1.71). Catalysed by phosphatidylethanolamine/phosphatidyl-N-methylethanolamine N-methyltransferase: PEMT.

[Reaction sequence 3]
Step 1: Ethanolamine => Ethanolamine phosphate. ATP + Ethanolamine <=> ADP + Ethanolamine phosphate (R01468, EC 2.7.1.82). Catalysed by ethanolamine kinase: ETNK1 (141132705); choline/ethanolamine kinase: CHKA, CHKB.
Step 2: Ethanolamine phosphate => CDP-ethanolamine. CTP + Ethanolamine phosphate <=> Diphosphate + CDP-ethanolamine (R02038, EC 2.7.7.14). Catalysed by ethanolamine-phosphate cytidylyltransferase: PCYT2 (141113544).
Step 3: CDP-ethanolamine => Phosphatidylethanolamine. CDP-ethanolamine + 1,2-Diacyl-sn-glycerol <=> CMP + Phosphatidylethanolamine (R02057, EC 2.7.8.1). Catalysed by ethanolaminephosphotransferase: SELENOI (141139246), 141146062; choline/ethanolamine phosphotransferase: CEPT1.

[Reaction sequence 4 (genes listed for only part of it)]
Step 1: Phosphatidate => CDP-diacylglycerol. CTP + Phosphatidate <=> Diphosphate + CDP-diacylglycerol (R01799, EC 2.7.7.41). Catalysed by phosphatidate cytidylyltransferase: CDS1 (141108534), CDS2 (141132987).
Step 2: CDP-diacylglycerol => Phosphatidylserine. Reaction R01800. No gene is listed for this step.
Step 3: Phosphatidylserine => Phosphatidylethanolamine. Phosphatidylserine <=> Phosphatidylethanolamine + CO2 (R02055, EC 4.1.1.65). Catalysed by phosphatidylserine decarboxylase: PISD (141142577), 141148113.

[Further reactions]
* Choline => Acetylcholine. Acetyl-CoA + Choline <=> CoA + Acetylcholine (R01023, EC 2.3.1.6). Catalysed by choline O-acetyltransferase: CHAT (141106270).
* Acetylcholine => Choline. Acetylcholine + H2O <=> Choline + Acetate (R01026, EC 3.1.1.7). Catalysed by acetylcholinesterase: ACHE (141133457).
* Choline phosphate => Choline. Choline phosphate + H2O <=> Choline + Orthophosphate (R06871, EC 3.1.3.75). Catalysed by phosphoethanolamine/phosphocholine phosphatase: PHOSPHO1 (141114239).
* Phosphatidylcholine => Phosphatidate. Phosphatidylcholine + H2O <=> Phosphatidate + Choline (R01310, EC 3.1.4.4). Catalysed by phospholipase D1/2: PLD2 (141133552), PLD1 (141139765); phospholipase D3/4: PLD3 (141107632).
* Phosphatidate => 1,2-Diacyl-sn-glycerol. Phosphatidate + H2O <=> 1,2-Diacyl-sn-glycerol + Orthophosphate (R02239, EC 3.1.3.4). Catalysed by phospholipid phosphatase: PLPP3 (141103849), PLPP2 (141103905), PLPP1 (141133417), 141133438; phosphatidate phosphatase LPIN: 141113431, LPIN1 (141139349), LPIN2 (141145086); diacylglycerol diphosphate phosphatase / phosphatidate phosphatase: PLPP4 (141105964), PLPP5 (141133159).
* 1,2-Diacyl-sn-glycerol => Phosphatidate. ATP + 1,2-Diacyl-sn-glycerol <=> ADP + Phosphatidate (R02240, EC 2.7.1.107). Catalysed by diacylglycerol kinase (ATP): DGKQ (141102885), DGKZ (141111997), DGKE (141113498), DGKA (141127467), DGKH (141127594), DGKI (141132877), DGKD (141139525), DGKB (141144129).
* Phosphatidylcholine => 1-Acyl-sn-glycero-3-phosphocholine. Phosphatidylcholine + H2O <=> 1-Acyl-sn-glycero-3-phosphocholine + Fatty acid (R01315, EC 3.1.1.4). Catalysed by secretory phospholipase A2: 141101772, PLA2G12B (141106111), 141110264, PLA2G12A (141110839), 141111019, 141111737, PROCA1 (141129045), PLA2G1B (141143225); phospholipase B1, membrane-associated: PLB1 (141141081); cytosolic phospholipase A2: PLA2G4A (141103359), PLA2G4F (141117068), 141117501, 141117672, 141123276, 141123342, 141123368, 141123432, 141123532, 141123548, 141128874, 141128916, 141128922, 141128932, 141128992, 141129234, 141139315; calcium-independent phospholipase A2: PLA2G6 (141103230).
* 1-Acyl-sn-glycero-3-phosphocholine => Phosphatidylcholine. Acyl-CoA + 1-Acyl-sn-glycero-3-phosphocholine <=> CoA + Phosphatidylcholine (R01318, EC 2.3.1.23). Catalysed by lysophosphatidylcholine acyltransferase / lyso-PAF acetyltransferase: LPCAT2 (141112327), LPCAT1 (141144809); lysophospholipid acyltransferase: LPCAT4 (141145378); lysophospholipid acyltransferase 5: LPCAT3 (141105552).
* Phosphatidylcholine => 1-Acyl-sn-glycero-3-phosphocholine. Phosphatidylcholine + Sterol <=> 1-Acyl-sn-glycero-3-phosphocholine + Steryl ester (R02114, EC 2.3.1.43). Catalysed by lecithin-cholesterol acyltransferase: LCAT (141112623).
* 1-Acyl-sn-glycero-3-phosphocholine => sn-Glycero-3-phosphocholine. 1-Acyl-sn-glycero-3-phosphocholine + H2O <=> sn-Glycero-3-phosphocholine + Fatty acid (R02746, EC 3.1.1.5). Catalysed by lysophospholipase III: PLA2G15 (141112337); phospholipase B1, membrane-associated: PLB1; lysophospholipid hydrolase: PNPLA7 (141108402), 141133195.
* sn-Glycero-3-phosphocholine => sn-Glycerol 3-phosphate + Choline. sn-Glycero-3-phosphocholine + H2O <=> Choline + sn-Glycerol 3-phosphate (R01030, EC 3.1.4.2). Catalysed by glycerophosphocholine phosphodiesterase GPCPD1: GPCPD1 (141140989); glycerophosphocholine phosphodiesterase: GDPD5 (141126869).
* sn-Glycerol 3-phosphate <=> Glycerone phosphate. sn-Glycerol 3-phosphate + NAD+ <=> Glycerone phosphate + NADH + H+ (R00842, EC 1.1.1.8). Catalysed by glycerol-3-phosphate dehydrogenase (NAD+): GPD1 (141127035), GPD1L (141144518), 141147305.
* Glycerone phosphate => Acylglycerone phosphate. Acyl-CoA + Glycerone phosphate <=> CoA + Acylglycerone phosphate (R01013, EC 2.3.1.42). Catalysed by glyceronephosphate O-acyltransferase: GNPAT (141140556), 141140621.
* 1-Acyl-sn-glycerol 3-phosphate => Phosphatidate. Phosphatidate + CoA <=> 1-Acyl-sn-glycerol 3-phosphate + Acyl-CoA (R02241, EC 2.3.1.51). Catalysed by lysophosphatidate acyltransferase: AGPAT1 (141107562), AGPAT2 (141108227); lysophospholipid acyltransferase 1/2: 141128744, MBOAT2 (141139379), MBOAT1 (141144968); lysophosphatidic acid acyltransferase / lysophosphatidylinositol acyltransferase: AGPAT4 (141140372); lysophosphatidiate acyltransferase: AGPAT5 (141139978).
* sn-Glycerol 3-phosphate <=> Glycerone phosphate. sn-Glycerol 3-phosphate + FAD <=> Glycerone phosphate + FADH2 (R00848, EC 1.1.5.3). Catalysed by glycerol-3-phosphate dehydrogenase: GPD2 (141147075).
* sn-Glycerol 3-phosphate => 1-Acyl-sn-glycerol 3-phosphate. sn-Glycerol 3-phosphate + Acyl-CoA <=> 1-Acyl-sn-glycerol 3-phosphate + CoA (R00851, EC 2.3.1.15). Catalysed by glycerol-3-phosphate O-acyltransferase 1/2: GPAM (141105777), GPAT2 (141134006).
* Phosphatidylcholine => Phosphatidylserine. Phosphatidylcholine + L-Serine <=> Phosphatidylserine + Choline (R07377). Catalysed by phosphatidylserine synthase 1: PTDSS1 (141145381).
* Phosphatidylserine => 2-Acyl-sn-glycero-3-phosphoserine. Phosphatidylserine + H2O <=> 2-Acyl-sn-glycero-3-phosphoserine + Fatty acid (R04034, EC 3.1.1.111). Catalysed by phosphatidylserine sn-1 acylhydrolase: PLA1A (141129471).
* 2-Acyl-sn-glycero-3-phosphocholine => sn-Glycero-3-phosphocholine. 2-Acyl-sn-glycero-3-phosphocholine + H2O <=> sn-Glycero-3-phosphocholine + Fatty acid (R02747, EC 3.1.1.5). Catalysed by lysophospholipase II: LYPLA2 (141128183); phospholipase B1, membrane-associated: PLB1; lysophospholipid hydrolase: PNPLA7, 141133195.
* Phosphatidylethanolamine => Phosphatidate. Phosphatidylethanolamine + H2O <=> Ethanolamine + Phosphatidate (R02051, EC 3.1.4.4). Catalysed by phospholipase D1/2: PLD2, PLD1; phospholipase D3/4: PLD3.
* Phosphatidylethanolamine => Ethanolamine phosphate + 1,2-Diacyl-sn-glycerol. Phosphatidylethanolamine + H2O <=> 1,2-Diacyl-sn-glycerol + Ethanolamine phosphate (R02052, EC 3.1.4.62). Catalysed by sphingomyelin synthase / ceramide phosphoethanolamine synthase / phosphatidylethanolamine phospholipase C: SGMS1 (141106002), SGMS2 (141110609); ceramide phosphoethanolamine synthase / phosphatidylethanolamine phospholipase C: SAMD8 (141106214).
* Ethanolamine phosphate => Acetaldehyde. Ethanolamine phosphate + H2O <=> Acetaldehyde + Ammonia + Orthophosphate (R00748, EC 4.2.3.2). Catalysed by ethanolamine-phosphate phospho-lyase: ETNPPL (141110704).
* Ethanolamine phosphate => N-Methylethanolamine phosphate. S-Adenosyl-L-methionine + Ethanolamine phosphate <=> S-Adenosyl-L-homocysteine + N-Methylethanolamine phosphate (R02037, EC 2.1.1.103). Catalysed by phosphoethanolamine N-methyltransferase: 141112405.
* N-Methylethanolamine phosphate => Phosphodimethylethanolamine. S-Adenosyl-L-methionine + N-Methylethanolamine phosphate <=> S-Adenosyl-L-homocysteine + Phosphodimethylethanolamine (R06868, EC 2.1.1.103). Catalysed by phosphoethanolamine N-methyltransferase: 141112405.
* Phosphodimethylethanolamine => Choline phosphate. S-Adenosyl-L-methionine + Phosphodimethylethanolamine <=> S-Adenosyl-L-homocysteine + Choline phosphate (R06869, EC 2.1.1.103). Catalysed by phosphoethanolamine N-methyltransferase: 141112405.
* Ethanolamine phosphate => Ethanolamine. Ethanolamine phosphate + H2O <=> Ethanolamine + Orthophosphate (R06870, EC 3.1.3.75). Catalysed by phosphoethanolamine/phosphocholine phosphatase: PHOSPHO1.
* Phosphatidylethanolamine => 1-Acyl-sn-glycero-3-phosphoethanolamine. Phosphatidylethanolamine + H2O <=> 1-Acyl-sn-glycero-3-phosphoethanolamine + Fatty acid (R02053, EC 3.1.1.4). Catalysed by secretory phospholipase A2: 141101772, PLA2G12B, 141110264, PLA2G12A, 141111019, 141111737, PROCA1, PLA2G1B; phospholipase B1, membrane-associated: PLB1; cytosolic phospholipase A2: PLA2G4A, PLA2G4F, 141117501, 141117672, 141123276, 141123342, 141123368, 141123432, 141123532, 141123548, 141128874, 141128916, 141128922, 141128932, 141128992, 141129234, 141139315; calcium-independent phospholipase A2: PLA2G6.
* 1-Acyl-sn-glycero-3-phosphoethanolamine => sn-Glycero-3-phosphoethanolamine. 1-Acyl-sn-glycero-3-phosphoethanolamine + H2O <=> Fatty acid + sn-Glycero-3-phosphoethanolamine (R03416, EC 3.1.1.5). Catalysed by phospholipase B1, membrane-associated: PLB1; lysophospholipid hydrolase: PNPLA7, 141133195.
* sn-Glycero-3-phosphoethanolamine => Ethanolamine + sn-Glycerol 3-phosphate. sn-Glycero-3-phosphoethanolamine + H2O <=> Ethanolamine + sn-Glycerol 3-phosphate (R01470, EC 3.1.4.2). Catalysed by glycerophosphocholine phosphodiesterase GPCPD1: GPCPD1; glycerophosphocholine phosphodiesterase: GDPD5.
* 1-Acyl-sn-glycero-3-phosphoethanolamine => Phosphatidylethanolamine. Phosphatidylethanolamine + CoA <=> 1-Acyl-sn-glycero-3-phosphoethanolamine + Acyl-CoA (R04480, EC 2.3.1.23). Catalysed by lysophospholipid acyltransferase: LPCAT4; lysophospholipid acyltransferase 5: LPCAT3; lysophospholipid acyltransferase 1/2: 141128744, MBOAT2, MBOAT1.
* 2-Acyl-sn-glycero-3-phosphoethanolamine => sn-Glycero-3-phosphoethanolamine. 2-Acyl-sn-glycero-3-phosphoethanolamine + H2O <=> Fatty acid + sn-Glycero-3-phosphoethanolamine (R03417, EC 3.1.1.5). Catalysed by lysophospholipase II: LYPLA2; phospholipase B1, membrane-associated: PLB1; lysophospholipid hydrolase: PNPLA7, 141133195.
* Phosphatidylethanolamine => Phosphatidylserine. Phosphatidylethanolamine + L-Serine <=> Phosphatidylserine + Ethanolamine (R07376, EC 2.7.8.29). Catalysed by phosphatidylserine synthase 2: PTDSS2 (141112102).
* CDP-diacylglycerol => Phosphatidylglycerophosphate. CDP-diacylglycerol + sn-Glycerol 3-phosphate <=> CMP + Phosphatidylglycerophosphate (R01801, EC 2.7.8.5). Catalysed by CDP-diacylglycerol---glycerol-3-phosphate 3-phosphatidyltransferase: PGS1 (141113671).
* CDP-diacylglycerol + Phosphatidylglycerol => Cardiolipin. Phosphatidylglycerol + CDP-diacylglycerol <=> Cardiolipin + CMP (R02030, EC 2.7.8.41). Catalysed by cardiolipin synthase (CMP-forming): CRLS1 (141140994).
* Monolysocardiolipin => Cardiolipin. Acyl-CoA + Monolysocardiolipin <=> CoA + Cardiolipin (R09037, EC 2.3.1.-). Catalysed by monolysocardiolipin acyltransferase: TAFAZZIN (141108310).
* CDP-diacylglycerol => 1-Phosphatidyl-D-myo-inositol. CDP-diacylglycerol + myo-Inositol <=> CMP + 1-Phosphatidyl-D-myo-inositol (R01802, EC 2.7.8.11). Catalysed by CDP-diacylglycerol--inositol 3-phosphatidyltransferase: CDIPT (141148472).
* 1-Acylglycerophosphoinositol => 1-Phosphatidyl-D-myo-inositol. Acyl-CoA + 1-Acylglycerophosphoinositol <=> CoA + 1-Phosphatidyl-D-myo-inositol (R09034, EC 2.3.1.-). Catalysed by lysophospholipid acyltransferase 7: MBOAT7 (141110730); lysophosphatidic acid acyltransferase / lysophosphatidylinositol acyltransferase: AGPAT4.
* 1-Acyl-sn-glycero-3-phosphoserine => Phosphatidylserine. Acyl-CoA + 1-Acyl-sn-glycero-3-phosphoserine <=> CoA + Phosphatidylserine (R09035, EC 2.3.1.-). Catalysed by lysophospholipid acyltransferase: LPCAT4; lysophospholipid acyltransferase 5: LPCAT3; lysophospholipid acyltransferase 1/2: 141128744, MBOAT2, MBOAT1.
* 1-Acyl-sn-glycero-3-phosphoglycerol => Phosphatidylglycerol. Acyl-CoA + 1-Acyl-sn-glycero-3-phosphoglycerol <=> CoA + Phosphatidylglycerol (R09036, EC 2.3.1.-). Catalysed by lysophosphatidylcholine acyltransferase / lyso-PAF acetyltransferase: LPCAT2, LPCAT1; lysophospholipid acyltransferase: LPCAT4; lysophosphatidylglycerol acyltransferase 1: LPGAT1 (141140882).

Name of this pathway: Glycerophospholipid metabolism - Aquarana catesbeiana (American bullfrog)
KEGG pathway acat00564
Class: Metabolism > Lipid metabolism

[Modules complete in this genome]
* Phosphatidylcholine (PC) biosynthesis, choline => PC (M00090)
* Phosphatidylcholine (PC) biosynthesis, PE => PC (M00091)
* Phosphatidylethanolamine (PE) biosynthesis, ethanolamine => PE (M00092)
